A KEGG organism pathway
Organism: Chryseobacterium gallinarum (Prokaryotes > Bacteria > Bacteroidota > Chryseobacterium)
The steps and any description are KEGG's general ones. This genome's genes are matched to them by orthology.

Interactions and regulation (reference wiring, genes placed by orthology):
Key: -> activation, -| inhibition, => induced expression, =| repressed expression, --- binding, -+- dissociation, ..> indirect effect, -/- lost interaction, ... state change.
OK18_02425 [MMAB] -> Cob(II)alamin (binding/association)
Cobamide coenzyme -> OK18_06750 [MUT]/OK18_18620 [MUT]
Cobamide coenzyme --- OK18_06695 [MMAA]
OK18_06695 [MMAA] --- OK18_06750 [MUT]/OK18_18620 [MUT]

Genes:
OK18_02425: cob(I)yrinic acid a c-diamide adenosyltransferase [K00798; EC 2.5.1.17]
OK18_06695: protein kinase [K07588; EC 3.6.5.-]
OK18_06750: methylmalonyl-CoA mutase [K01847; EC 5.4.99.2]
OK18_18620: methylmalonyl-CoA mutase [K01847; EC 5.4.99.2]
OK18_10420: 5-methyltetrahydrofolate--homocysteine methyltransferase [K00548; EC 2.1.1.13]

This pathway is Cobalamin transport and metabolism - Chryseobacterium gallinarum.
KEGG pathway cgn04980
Class: Organismal Systems > Digestive system
